Sphingolipid metabolism in Notothenia coriiceps

Class: Lipid metabolism. Proteins placed by automatic annotation (unreviewed entries).

Member: sphingomyelin phosphodiesterase (EC 3.1.4.12). Genes: smpd5 (A0A6I9ND51)
  a sphingomyelin + H2O = phosphocholine + an N-acylsphing-4-enine + H(+) [RHEA:19253]
  N-(hexadecanoyl)-sphing-4-enine-1-phosphocholine + H2O = N-hexadecanoylsphing-4-enine + phosphocholine + H(+) [RHEA:45644]
Member: ceramidase (EC 3.5.1.23). Genes: acer2 (A0A6I9NKM3), acer3 (A0A6I9NUW6), acer1 (A0A6I9Q2Z6)
  an N-acylsphing-4-enine + H2O = sphing-4-enine + a fatty acid [RHEA:20856]
  N-(9Z-octadecenoyl)-sphing-4-enine + H2O = sphing-4-enine + (9Z)-octadecenoate [RHEA:41299]
  an N-acylsphinganine + H2O = sphinganine + a fatty acid [RHEA:33551]
Member. Genes: LOC104944903 (A0A6I9MWQ7), cers4b (A0A6I9MZN7), LOC104951205 (A0A6I9NM93), cers3b (A0A6I9P4P6), LOC104956311 (A0A6I9P573), LOC104959935 (A0A6I9P6F7), LOC104961144 (A0A6I9PQI6), cers5 (A0A6I9Q1R7)
  sphinganine + octadecanoyl-CoA = N-(octadecanoyl)-sphinganine + CoA + H(+) [RHEA:36547]
Other members. Genes: sptssb (A0A6I9NU83)
